L-leucine biosynthesis in Histidinibacterium aquaticum

Class: Amino-acid biosynthesis. Proteins placed by automatic annotation (unreviewed entries).

Sub-pathway: L-leucine from 3-methyl-2-oxobutanoate
Step 1 of 4: 2-isopropylmalate synthase (EC 2.3.3.13). Genes: leuA (F3S47_03935, A0A5J5GRV9)
  3-methyl-2-oxobutanoate + acetyl-CoA + H2O = (2S)-2-isopropylmalate + CoA + H(+) [RHEA:21524]
Step 2 of 4: 3-isopropylmalate dehydratase (EC 4.2.1.33). Genes: leuD (F3S47_16290, A0A5J5GD32), leuC (F3S47_16295, A0A5J5GDS0)
  (2R,3S)-3-isopropylmalate = (2S)-2-isopropylmalate [RHEA:32287]
Step 3 of 4: 3-isopropylmalate dehydrogenase (EC 1.1.1.85). Genes: leuB (F3S47_16275, A0A5J5GDJ8)
  (2R,3S)-3-isopropylmalate + NAD(+) = 4-methyl-2-oxopentanoate + CO2 + NADH [RHEA:32271]
Step 4 of 4: branched-chain-amino-acid transaminase (EC 2.6.1.42). Genes: ilvE (F3S47_14445, A0A5J5GGS8)
  L-isoleucine + 2-oxoglutarate = (S)-3-methyl-2-oxopentanoate + L-glutamate [RHEA:24801]
  L-valine + 2-oxoglutarate = 3-methyl-2-oxobutanoate + L-glutamate [RHEA:24813]
  L-leucine + 2-oxoglutarate = 4-methyl-2-oxopentanoate + L-glutamate [RHEA:18321]
